Organism: Oxalicibacterium faecigallinarum. Proteins placed by automatic annotation (unreviewed entries).

Sub-pathway: sn-glycerol 3-phosphate from glycerol
Step 1 of 1: glycerol kinase (EC 2.7.1.30). Genes: glpK (GCM10008066_27310, A0A8J3F4G0)
  glycerol + ATP = sn-glycerol 3-phosphate + ADP + H(+) [RHEA:21644]

Pathway: glycerol degradation via glycerol kinase pathway (polyol metabolism) in Oxalicibacterium faecigallinarum.
